A KEGG organism pathway
Organism: Klebsiella terrigena (Prokaryotes > Bacteria > Enterobacteria > Klebsiella)
Derived from the reference map by orthology, which does not show that the pathway is active here.

[Reaction sequence 1]
1. Catechol => cis,cis-Muconate. Catechol + Oxygen <=> cis,cis-Muconate (R00817, EC 1.13.11.1). Catalysed by catechol 1,2-dioxygenase: catA (NCTC13098_03819).
2. cis,cis-Muconate <=> (S)-5-Oxo-2,5-dihydrofuran-2-acetate (R06989, EC 5.5.1.1). Catalysed by muconate cycloisomerase: catB (NCTC13098_03821).
3. (S)-5-Oxo-2,5-dihydrofuran-2-acetate <=> 2-Oxo-2,3-dihydrofuran-5-acetate (R06990, EC 5.3.3.4). Catalysed by muconolactone D-isomerase: catC (NCTC13098_03820).
4. 2-Oxo-2,3-dihydrofuran-5-acetate => 3-Oxoadipate. 2-Oxo-2,3-dihydrofuran-5-acetate + H2O <=> 3-Oxoadipate (R02991, EC 3.1.1.24). Catalysed by 3-oxoadipate enol-lactonase: catD_1 (NCTC13098_03386).

[Further reactions]
  Cyclohexane-1-carboxylate => trans-4-Hydroxycyclohexanecarboxylate. Cyclohexane-1-carboxylate + 2 Reduced ferredoxin + Oxygen + 2 H+ <=> trans-4-Hydroxycyclohexanecarboxylate + 2 Oxidized ferredoxin + H2O (R13327, EC 1.14.15.40). Catalysed by 3-phenylpropionate/trans-cinnamate dioxygenase ferredoxin reductase component: andAa (NCTC13098_01028); ferredoxin, 2Fe-2S: fdx (NCTC13098_01746).
  2-Hydroxymuconate semialdehyde => 2-Hydroxy-2,4-pentadienoate. 2-Hydroxy-2,4-pentadienoate + Formate <=> 2-Hydroxymuconate semialdehyde + H2O (R02604, EC 3.7.1.9). Catalysed by 2-hydroxymuconate-semialdehyde hydrolase: xylF_2 (NCTC13098_00853).
  2-Hydroxymuconate <=> gamma-Oxalocrotonate (R03966, EC 5.3.2.6). Catalysed by 4-oxalocrotonate tautomerase: pptA (NCTC13098_03839).
  3-Oxoadipate => 3-Oxoadipyl-CoA. Succinyl-CoA + 3-Oxoadipate <=> Succinate + 3-Oxoadipyl-CoA (R02990, EC 2.8.3.6). Catalysed by 3-oxoadipate CoA-transferase, alpha subunit: pcaI (NCTC13098_03382); 3-oxoadipate CoA-transferase, beta subunit: pcaJ (NCTC13098_03383).
  3-Oxoadipyl-CoA => Succinyl-CoA + Acetyl-CoA. Succinyl-CoA + Acetyl-CoA <=> CoA + 3-Oxoadipyl-CoA (R00829, EC 2.3.1.16, 2.3.1.174). Catalysed by acetyl-CoA acyltransferase: fadI_2 (NCTC13098_01914), fadA (NCTC13098_06974); 3-oxoadipyl-CoA thiolase: pcaF (NCTC13098_03384).
  3,4-Dihydroxybenzoate => 3-Carboxy-cis,cis-muconate. 3,4-Dihydroxybenzoate + Oxygen <=> 3-Carboxy-cis,cis-muconate (R01631, EC 1.13.11.3). Catalysed by protocatechuate 3,4-dioxygenase, alpha subunit: pcaG (NCTC13098_03954); protocatechuate 3,4-dioxygenase, beta subunit: pcaH (NCTC13098_03953).
  3-Carboxy-cis,cis-muconate => 2-Carboxy-2,5-dihydro-5-oxofuran-2-acetate. 2-Carboxy-2,5-dihydro-5-oxofuran-2-acetate <=> 3-Carboxy-cis,cis-muconate (R03307, EC 5.5.1.2). Catalysed by 3-carboxy-cis,cis-muconate cycloisomerase: pcaB (NCTC13098_03385).
  2-Carboxy-2,5-dihydro-5-oxofuran-2-acetate <=> 2-Oxo-2,3-dihydrofuran-5-acetate. 2-Carboxy-2,5-dihydro-5-oxofuran-2-acetate <=> 2-Oxo-2,3-dihydrofuran-5-acetate + CO2 (R03470, EC 4.1.1.44). Catalysed by 4-carboxymuconolactone decarboxylase: NCTC13098_03387, NCTC13098_03558, NCTC13098_07096.
  4-Hydroxybenzoate <=> 3,4-Dihydroxybenzoate. 4-Hydroxybenzoate + Oxygen + NADPH + H+ <=> 3,4-Dihydroxybenzoate + NADP+ + H2O (R01298, EC 1.14.13.2). Catalysed by p-hydroxybenzoate 3-monooxygenase: pobA (NCTC13098_06382).
  3-Hydroxypimeloyl-CoA => 3-Oxopimeloyl-CoA. 3-Hydroxypimeloyl-CoA + NAD+ <=> 3-Oxopimeloyl-CoA + NADH + H+ (R05305, EC 1.1.1.35). Catalysed by 3-hydroxyacyl-CoA dehydrogenase / enoyl-CoA hydratase / 3-hydroxybutyryl-CoA epimerase: fadJ (NCTC13098_01915); 3-hydroxyacyl-CoA dehydrogenase / enoyl-CoA hydratase / 3-hydroxybutyryl-CoA epimerase / enoyl-CoA isomerase: fadB (NCTC13098_06973).
  3-Oxopimeloyl-CoA => Glutaryl-CoA. 3-Oxopimeloyl-CoA + CoA <=> Glutaryl-CoA + Acetyl-CoA (R05586, EC 2.3.1.16). Catalysed by acetyl-CoA acyltransferase: fadI_2, fadA.
  Crotonoyl-CoA => (S)-3-Hydroxybutanoyl-CoA. (S)-3-Hydroxybutanoyl-CoA <=> Crotonoyl-CoA + H2O (R03026, EC 4.2.1.17). Catalysed by enoyl-CoA hydratase: echA8 (NCTC13098_04019); 3-hydroxyacyl-CoA dehydrogenase / enoyl-CoA hydratase / 3-hydroxybutyryl-CoA epimerase: fadJ; 3-hydroxyacyl-CoA dehydrogenase / enoyl-CoA hydratase / 3-hydroxybutyryl-CoA epimerase / enoyl-CoA isomerase: fadB.
  (S)-3-Hydroxybutanoyl-CoA => Acetoacetyl-CoA. (S)-3-Hydroxybutanoyl-CoA + NADP+ <=> Acetoacetyl-CoA + NADPH + H+ (R01976, EC 1.1.1.157). Catalysed by 3-hydroxybutyryl-CoA dehydrogenase: paaH (NCTC13098_04017).
  Acetoacetyl-CoA => Acetyl-CoA. 2 Acetyl-CoA <=> CoA + Acetoacetyl-CoA (R00238, EC 2.3.1.16, 2.3.1.9). Catalysed by acetyl-CoA C-acetyltransferase: thlA_2 (NCTC13098_01248); acetyl-CoA acyltransferase: fadI_2, fadA.
  3-Hydroxybenzoate => 2,5-Dihydroxybenzoate. 3-Hydroxybenzoate + Oxygen + NADH + H+ <=> 2,5-Dihydroxybenzoate + NAD+ + H2O (R02589, EC 1.14.13.24). Catalysed by 3-hydroxybenzoate 6-monooxygenase: mhbM (NCTC13098_02137).
  Benzoate => (1R,6S)-1,6-Dihydroxycyclohexa-2,4-diene-1-carboxylate. Benzoate + NADH + H+ + Oxygen <=> (1R,6S)-1,6-Dihydroxycyclohexa-2,4-diene-1-carboxylate + NAD+ (R05621, EC 1.14.12.10). Catalysed by benzoate/toluate 1,2-dioxygenase subunit alpha: cbdA (NCTC13098_03818); benzoate/toluate 1,2-dioxygenase subunit beta: cbdB (NCTC13098_03817); benzoate/toluate 1,2-dioxygenase reductase component: benC (NCTC13098_03816).
  (1R,6S)-1,6-Dihydroxycyclohexa-2,4-diene-1-carboxylate => Catechol. (1R,6S)-1,6-Dihydroxycyclohexa-2,4-diene-1-carboxylate + NAD+ <=> Catechol + NADH + CO2 + H+ (R00813, EC 1.3.1.25). Catalysed by dihydroxycyclohexadiene carboxylate dehydrogenase: lvr_2 (NCTC13098_03815).
  Benzoate => (1R,6S)-1,6-Dihydroxycyclohexa-2,4-diene-1-carboxylate. Benzoate + NADPH + H+ + Oxygen <=> (1R,6S)-1,6-Dihydroxycyclohexa-2,4-diene-1-carboxylate + NADP+ (R05622, EC 1.14.12.10). Catalysed by benzoate/toluate 1,2-dioxygenase subunit alpha: cbdA; benzoate/toluate 1,2-dioxygenase subunit beta: cbdB; benzoate/toluate 1,2-dioxygenase reductase component: benC.

Name of this pathway: Benzoate degradation - Klebsiella terrigena
KEGG pathway rtg00362
Class: Metabolism > Xenobiotics biodegradation and metabolism

[Modules complete in this genome]
  Benzoate degradation, benzoate => catechol / methylbenzoate => methylcatechol (M00551)
  Catechol ortho-cleavage, catechol => 3-oxoadipate (M00568)
